Organism: Azorhizobium caulinodans ORS 571. Proteins placed by automatic annotation (unreviewed entries).

Sub-pathway: FAD from FMN
Step 1 of 1: FAD synthase (EC 2.7.7.2); riboflavin kinase (EC 2.7.1.26). Genes: AZC_0098 (A8IGJ7)
  FMN + ATP + H(+) = FAD + diphosphate [RHEA:17237]
  riboflavin + ATP = FMN + ADP + H(+) [RHEA:14357]

Pathway: FAD biosynthesis (cofactor biosynthesis) in Azorhizobium caulinodans ORS 571.
